Organism: Carpinus fangiana
Source: MapMan bin assignment (PLAZA 5.0)

7-keto-8-aminopelargonic acid (KAPA) synthase (1):
Cfa008176

Bifunctional diaminopelargonic acid (DAPA) aminotransferase and dethiobiotin synthetase (2):
Cfa013519, Cfa024735

Synthase (1):
Cfa015769

Ligase (1):
Cfa026220

MapMan bin: Coenzyme metabolism > biotin biosynthesis
Identifier: 7.6
Parent bin: Coenzyme metabolism
Child terms with annotated genes: Coenzyme metabolism > biotin biosynthesis > 7-keto-8-aminopelargonic acid (KAPA) synthase (1); Coenzyme metabolism > biotin biosynthesis > bifunctional diaminopelargonic acid (DAPA) aminotransferase and dethiobiotin synthetase (2); Coenzyme metabolism > biotin biosynthesis > biotin synthase (1); Coenzyme metabolism > biotin biosynthesis > biotin:protein ligase (1)
